Pathway: Aminoacyl-tRNA biosynthesis - Tuanshanicoccus lijuaniae
KEGG pathway tlj00970
Organism: Tuanshanicoccus lijuaniae (Prokaryotes > Bacteria > Bacilli > Tuanshanicoccus)
Genes are placed on KEGG's reference pathway by orthology. The organism may not use every step.
Only part of this genome's gene assignments is listed here.
Class: Genetic Information Processing > Translation

Reactions
- L-Asparagine => L-Asparaginyl-tRNA(Asn). ATP + L-Asparagine + tRNA(Asn) <=> AMP + Diphosphate + L-Asparaginyl-tRNA(Asn) (R03648, EC 6.1.1.22). Catalysed by asparaginyl-tRNA synthetase: asnS (I4Q36_05820).
- L-Asparaginyl-tRNA(Asn) => L-Aspartyl-tRNA(Asn). L-Asparaginyl-tRNA(Asn) + L-Glutamate + Orthophosphate + ADP <=> L-Aspartyl-tRNA(Asn) + L-Glutamine + ATP + H2O (R04212, EC 6.3.5.6). Catalysed by aspartyl-tRNA(Asn)/glutamyl-tRNA(Gln) amidotransferase subunit A: gatA (I4Q36_06560); aspartyl-tRNA(Asn)/glutamyl-tRNA(Gln) amidotransferase subunit B: gatB (I4Q36_06555); aspartyl-tRNA(Asn)/glutamyl-tRNA(Gln) amidotransferase subunit C: gatC (I4Q36_06565).
- Glutaminyl-tRNA => L-Glutamyl-tRNA(Gln). Glutaminyl-tRNA + L-Glutamate + Orthophosphate + ADP <=> L-Glutamyl-tRNA(Gln) + L-Glutamine + ATP + H2O (R03905, EC 6.3.5.7). Catalysed by aspartyl-tRNA(Asn)/glutamyl-tRNA(Gln) amidotransferase subunit A: gatA; aspartyl-tRNA(Asn)/glutamyl-tRNA(Gln) amidotransferase subunit B: gatB; aspartyl-tRNA(Asn)/glutamyl-tRNA(Gln) amidotransferase subunit C: gatC.
- Glycine => Glycyl-tRNA(Gly). ATP + Glycine + tRNA(Gly) <=> AMP + Diphosphate + Glycyl-tRNA(Gly) (R03654, EC 6.1.1.14). Catalysed by glycyl-tRNA synthetase alpha chain: glyQ (I4Q36_04075).
- L-Isoleucine => L-Isoleucyl-tRNA(Ile). ATP + L-Isoleucine + tRNA(Ile) <=> AMP + Diphosphate + L-Isoleucyl-tRNA(Ile) (R03656, EC 6.1.1.5). Catalysed by isoleucyl-tRNA synthetase: ileS (I4Q36_03675).
- L-Lysine => L-Lysyl-tRNA. ATP + L-Lysine + tRNA(Lys) <=> AMP + Diphosphate + L-Lysyl-tRNA (R03658, EC 6.1.1.6). Catalysed by lysyl-tRNA synthetase, class II: lysS (I4Q36_02380).
- L-Phenylalanine => L-Phenylalanyl-tRNA(Phe). ATP + L-Phenylalanine + tRNA(Phe) <=> AMP + Diphosphate + L-Phenylalanyl-tRNA(Phe) (R03660, EC 6.1.1.20). Catalysed by phenylalanyl-tRNA synthetase alpha chain: pheS (I4Q36_02720).
- L-Serine => L-Seryl-tRNA(Ser). ATP + L-Serine + tRNA(Ser) <=> AMP + Diphosphate + L-Seryl-tRNA(Ser) (R03662, EC 6.1.1.11). Catalysed by seryl-tRNA synthetase: serS (I4Q36_02675).
- L-Threonine => L-Threonyl-tRNA(Thr). ATP + L-Threonine + tRNA(Thr) <=> AMP + Diphosphate + L-Threonyl-tRNA(Thr) (R03663, EC 6.1.1.3). Catalysed by threonyl-tRNA synthetase: thrS (I4Q36_02225).
- L-Tryptophan => L-Tryptophanyl-tRNA(Trp). ATP + L-Tryptophan + tRNA(Trp) <=> AMP + Diphosphate + L-Tryptophanyl-tRNA(Trp) (R03664, EC 6.1.1.2). Catalysed by tryptophanyl-tRNA synthetase: trpS (I4Q36_08885).
- L-Aspartate => L-Aspartyl-tRNA(Asp). tRNA(Asp) + L-Aspartate + ATP <=> L-Aspartyl-tRNA(Asp) + Diphosphate + AMP (R05577, EC 6.1.1.12). Catalysed by aspartyl-tRNA synthetase: aspS (I4Q36_03960).
- L-Serine => L-Seryl-tRNA(Sec). ATP + L-Serine + tRNA(Sec) <=> AMP + Diphosphate + L-Seryl-tRNA(Sec) (R08218, EC 6.1.1.11). Catalysed by seryl-tRNA synthetase: serS.

Other genes on the map
- I4Q36_03725: tRNA-Arg [K14219]
